# Biosynthesis of type II polyketide backbone - Pendulispora rubella
KEGG pathway prue01056
Organism: Pendulispora rubella (Prokaryotes > Bacteria > Myxococcota > Pendulispora)
Derived from the reference map by orthology, which does not show that the pathway is active here.
Class: Metabolism > Metabolism of terpenoids and polyketides

[Reactions]
- Malonyl-CoA => 3,5,7,9,11,13,15-Heptaoxo-hexadecanoyl-[acp]. 8 Malonyl-CoA + Acyl-carrier protein <=> 3,5,7,9,11,13,15-Heptaoxo-hexadecanoyl-[acp] + 8 CO2 + 8 CoA (R09258, EC 2.3.1.-). Catalysed by minimal PKS ketosynthase (KS/KS alpha): LVJ94_37710, LVJ94_41865; minimal PKS chain-length factor (CLF/KS beta): LVJ94_37715, LVJ94_41860; minimal PKS acyl carrier protein: LVJ94_26320, LVJ94_37720, LVJ94_41855.
- 3,5,7,9,11,13,15-Heptaoxo-hexadecanoyl-[acp] <=> 7,9,12-Octaketide intermediate 1 (R09259). Catalysed by minimal PKS ketosynthase (KS/KS alpha): LVJ94_37710, LVJ94_41865; minimal PKS chain-length factor (CLF/KS beta): LVJ94_37715, LVJ94_41860; minimal PKS acyl carrier protein: LVJ94_26320, LVJ94_37720, LVJ94_41855.
- 7,9,12-Octaketide intermediate 1 => 7,9,12-Octaketide intermediate 2. 7,9,12-Octaketide intermediate 1 + NADPH + H+ <=> 7,9,12-Octaketide intermediate 2 + NADP+ (R09262, EC 1.1.1.-). Catalysed by ketoreductase: fabG (LVJ94_37725), fabG (LVJ94_41850).
- Malonamoyl-[acyl-carrier protein] + Malonyl-CoA => 18-Carbamoyl-3,5,7,9,11,13,15,17-octaoxooctadecanoyl-[acp]. Malonamoyl-[acyl-carrier protein] + 8 Malonyl-CoA <=> 18-Carbamoyl-3,5,7,9,11,13,15,17-octaoxooctadecanoyl-[acp] + 8 CO2 + 8 CoA (R11516, EC 2.3.1.260). Catalysed by minimal PKS ketosynthase (KS/KS alpha): LVJ94_37710, LVJ94_41865; minimal PKS chain-length factor (CLF/KS beta): LVJ94_37715, LVJ94_41860; minimal PKS acyl carrier protein: LVJ94_26320, LVJ94_37720, LVJ94_41855.
- 18-Carbamoyl-3,5,7,9,11,13,15,17-octaoxooctadecanoyl-[acp] => C-9 Reduced nonaketamide. 18-Carbamoyl-3,5,7,9,11,13,15,17-octaoxooctadecanoyl-[acp] + NADPH + H+ <=> C-9 Reduced nonaketamide + NADP+ (R06642, EC 1.1.1.-). Catalysed by ketoreductase: fabG.
- Malonyl-CoA => 3,5,7,9,11,13,15,17,19-Nonaoxo-eicosanoyl-[acp]. 10 Malonyl-CoA + Acyl-carrier protein <=> 3,5,7,9,11,13,15,17,19-Nonaoxo-eicosanoyl-[acp] + 10 CO2 + 10 CoA (R06643, EC 2.3.1.235, 2.3.1.-). Catalysed by minimal PKS ketosynthase (KS/KS alpha): LVJ94_37710, LVJ94_41865; minimal PKS chain-length factor (CLF/KS beta): LVJ94_37715, LVJ94_41860; minimal PKS acyl carrier protein: LVJ94_26320, LVJ94_37720, LVJ94_41855.
- 7,9,12-Decaketide intermediate 1 => 7,9,12-Decaketide intermediate 2. 7,9,12-Decaketide intermediate 1 + NADPH + H+ <=> 7,9,12-Decaketide intermediate 2 + NADP+ (R09263, EC 1.1.1.-). Catalysed by ketoreductase: fabG.
- 3,5,7,9,11,13,15,17,19-Nonaoxo-eicosanoyl-[acp] => 7,12-Decaketide intermediate 1. 3,5,7,9,11,13,15,17,19-Nonaoxo-eicosanoyl-[acp] <=> 7,12-Decaketide intermediate 1 + H2O (R09268, EC 4.2.1.-). Catalysed by C7-C12 aromatase (ARO/CYC): LVJ94_37730, LVJ94_41845.
- Acetyl-CoA + Malonyl-CoA => 3,5,7,9,11,13,15-Heptaoxo-hexadecanoyl-[acp]. Acetyl-CoA + 7 Malonyl-CoA + Acyl-carrier protein <=> 3,5,7,9,11,13,15-Heptaoxo-hexadecanoyl-[acp] + 7 CO2 + 7 CoA (R06635, EC 2.3.1.-). Catalysed by minimal PKS ketosynthase (KS/KS alpha): LVJ94_37710, LVJ94_41865; minimal PKS chain-length factor (CLF/KS beta): LVJ94_37715, LVJ94_41860; minimal PKS acyl carrier protein: LVJ94_26320, LVJ94_37720, LVJ94_41855.
- Butanoyl-CoA + Malonyl-CoA => 3,5,7,9,11,13,15-Heptaoxo-octadecanoyl-[acp]. Butanoyl-CoA + 7 Malonyl-CoA + Acyl-carrier protein <=> 3,5,7,9,11,13,15-Heptaoxo-octadecanoyl-[acp] + 7 CO2 + 7 CoA (R06637, EC 2.3.1.-). Catalysed by minimal PKS ketosynthase (KS/KS alpha): LVJ94_37710, LVJ94_41865; minimal PKS chain-length factor (CLF/KS beta): LVJ94_37715, LVJ94_41860; minimal PKS acyl carrier protein: LVJ94_26320, LVJ94_37720, LVJ94_41855.
- Malonyl-CoA + Propanoyl-CoA => 3,5,7,9,11,13,15,17,19-Nonaoxo-henicosanoyl-[acp]. Propanoyl-CoA + 9 Malonyl-CoA + Acyl-carrier protein <=> 3,5,7,9,11,13,15,17,19-Nonaoxo-henicosanoyl-[acp] + 9 CO2 + 9 CoA (R06644, EC 2.3.1.-). Catalysed by minimal PKS ketosynthase (KS/KS alpha): LVJ94_37710, LVJ94_41865; minimal PKS chain-length factor (CLF/KS beta): LVJ94_37715, LVJ94_41860; minimal PKS acyl carrier protein: LVJ94_26320, LVJ94_37720, LVJ94_41855.
- Links 7,9,12-Decaketide intermediate 4 and 7,9,12-Decaketide intermediate 5. 7,9,12-Decaketide intermediate 4 + NADPH + H+ <=> 7,9,12-Decaketide intermediate 5 + NADP+ (R09264, EC 1.1.1.-). Catalysed by ketoreductase: fabG.
- Butanoyl-CoA + Malonyl-CoA => 3,5,7,9,11,13,15,17,19-Nonaoxo-docosanoyl-[acp]. Butanoyl-CoA + 9 Malonyl-CoA + Acyl-carrier protein <=> 3,5,7,9,11,13,15,17,19-Nonaoxo-docosanoyl-[acp] + 9 CO2 + 9 CoA (R06645, EC 2.3.1.-). Catalysed by minimal PKS ketosynthase (KS/KS alpha): LVJ94_37710, LVJ94_41865; minimal PKS chain-length factor (CLF/KS beta): LVJ94_37715, LVJ94_41860; minimal PKS acyl carrier protein: LVJ94_26320, LVJ94_37720, LVJ94_41855.
